Protein modification > phosphorylation > TKL protein kinase superfamily > LRR-X protein kinase families
Trochodendron aralioides, MapMan bin assignment (PLAZA 5.0)

Identifier: 18.4.1.10
Parent bin: Protein modification > phosphorylation > TKL protein kinase superfamily
Child terms with annotated genes: Protein modification > phosphorylation > TKL protein kinase superfamily > LRR-X protein kinase families > protein kinase (LRR-Xa) (7); Protein modification > phosphorylation > TKL protein kinase superfamily > LRR-X protein kinase families > protein kinase (LRR-Xb) (14); Protein modification > phosphorylation > TKL protein kinase superfamily > LRR-X protein kinase families > protein kinase (LRR-Xc) (5)

Protein modification > phosphorylation > TKL protein kinase superfamily > LRR-X protein kinase families > protein kinase (LRR-Xa) (7):
- TAR622G0604
- TAR365G0586
- TAR636G2748
- TAR633G0832
- TAR633G2282
- TAR629G2528
- TAR371G0321

Protein modification > phosphorylation > TKL protein kinase superfamily > LRR-X protein kinase families > protein kinase (LRR-Xb) (14):
TAR362G0036, TAR371G0333, TAR371G0701, TAR374G1580, TAR381G0723, TAR381G1256, TAR622G0716, TAR625G0241, TAR625G1246, TAR627G0489, TAR627G0928, TAR627G1188, TAR629G1106, TAR633G0483

Protein modification > phosphorylation > TKL protein kinase superfamily > LRR-X protein kinase families > protein kinase (LRR-Xc) (5):
- TAR376G0621
- TAR623G1597
- TAR628G0281
- TAR633G2294
- TAR636G2447
